neoxanthin biosynthesis

Organism: Elaeis guineensis
Source: OilpalmCyc enzyme list, placed on PMN pathways by enzyme name (computationally predicted pathway/genome database)

Identifier: PWY-6809
Pathway class: C40 Carotenoid Biosynthesis
Linked pathways: violaxanthin -> violaxanthin, antheraxanthin and zeaxanthin interconversion
Expected taxonomic range: Viridiplantae
References: PMID 11029576, 11094161

Summary (from the reference record of this pathway):
Neoxanthin is an allenic xanthophyll recognized as the last product of carotenoid synthesis in green plants [PMID 11029576]. Neoxanthin is believed to play two key roles: i) it is a part of the light-harvesting complex (LHC) ii) it is a precursor to the plant growth hormone abscisic acid (ABA) [PMID 11094161]. Loss of neoxanthin in parasitic plants like Cuscuta, and its impact on LHC, is under investigations [PMID 14610095]. Neoxanthin synthase catalyzes the conversion of the di-epoxidated precursor violaxanthin into trans-neoxanthin. The enzyme has been isolated from Solanum tuberosum (potato) and Solanum lycopersicum (tomato)" [PMID 11029576].

Steps:
1. violaxanthin => trans-neoxanthin (EC 5.3.99.9; RXN1F-155)
   enzyme: neoxanthin synthase, encoded by p5.00_sc00001_p0759
2. trans-neoxanthin => 9'-cis-neoxanthin (EC 5.2.1; RXN-8074)
   no enzyme is linked to this step in the database

Genes (1): p5.00_sc00001_p0759
